A KEGG organism pathway
Organism: Mucilaginibacter empetricola (Prokaryotes > Bacteria > Bacteroidota > Mucilaginibacter)
Projected from a reference pathway through KEGG orthologs, so not all of it need apply to this organism.
Only part of this genome's gene assignments is listed here.

Reactions
- Dhurrin => (S)-4-Hydroxymandelonitrile. Dhurrin + H2O <=> (S)-4-Hydroxymandelonitrile + beta-D-Glucose (R10035, EC 3.2.1.21). Catalysed by beta-glucosidase: HDF24_15740.
- Prunasin => Mandelonitrile. Prunasin + H2O <=> Mandelonitrile + D-Glucose (R02558, EC 3.2.1.21). Catalysed by beta-glucosidase: HDF24_15740.
- Amygdalin => Prunasin. Prunasin + D-Glucose <=> Amygdalin + H2O (R02985, EC 3.2.1.21). Catalysed by beta-glucosidase: HDF24_15740.
- Lotaustralin => (2R)-2-Hydroxy-2-methylbutanenitrile. Lotaustralin + H2O <=> (2R)-2-Hydroxy-2-methylbutanenitrile + beta-D-Glucose (R10039, EC 3.2.1.21). Catalysed by beta-glucosidase: HDF24_15740.
- Linamarin => Acetone cyanohydrin. Linamarin + H2O <=> Acetone cyanohydrin + beta-D-Glucose (R10040, EC 3.2.1.21). Catalysed by beta-glucosidase: HDF24_15740.

Name of this pathway: Cyanoamino acid metabolism - Mucilaginibacter empetricola
KEGG pathway memp00460
Class: Metabolism > Metabolism of other amino acids
